Subunit: RANBP6
Organism: Homo sapiens

Predicted complexes listed under this subunit:
- RANBP6, ARMCX3 [hu.MAP2]
- RANBP6, ATP9A, ARMCX3 [hu.MAP2]
- ABCC3, RANBP6, ATP9A, ARMCX3 [hu.MAP2]